Pyridoxine 5'-phosphate biosynthesis in Pseudoalteromonas phenolica

Class: Cofactor biosynthesis. Proteins placed by automatic annotation (unreviewed entries).

Sub-pathway: pyridoxine 5'-phosphate from D-erythrose 4-phosphate
Step 1 of 5: erythrose-4-phosphate dehydrogenase (EC 1.2.1.72). Genes: epd (PP2015_538, A0A0S2JYU1)
  D-erythrose 4-phosphate + NAD(+) + H2O = 4-phospho-D-erythronate + NADH + 2 H(+) [RHEA:12056]
Step 2 of 5: 4-phosphoerythronate dehydrogenase (EC 1.1.1.290). Genes: pdxB (PP2015_2084, A0A0S2K2Q4)
  4-phospho-D-erythronate + NAD(+) = (R)-3-hydroxy-2-oxo-4-phosphooxybutanoate + NADH + H(+) [RHEA:18829]
Step 3 of 5: phosphoserine transaminase (EC 2.6.1.52). Genes: serC (PP2015_1532, A0A0S2K1T7)
  4-(phosphooxy)-L-threonine + 2-oxoglutarate = (R)-3-hydroxy-2-oxo-4-phosphooxybutanoate + L-glutamate [RHEA:16573]
  O-phospho-L-serine + 2-oxoglutarate = 3-phosphooxypyruvate + L-glutamate [RHEA:14329]
Step 4 of 5: 4-hydroxythreonine-4-phosphate dehydrogenase (EC 1.1.1.262). Genes: pdxA (PP2015_984, A0A0S2K0D6)
  4-(phosphooxy)-L-threonine + NAD(+) = 3-amino-2-oxopropyl phosphate + CO2 + NADH [RHEA:32275]
Step 5 of 5: pyridoxine 5'-phosphate synthase (EC 2.6.99.2). Genes: pdxJ (PP2015_1950, A0A0S2K2F5)
  3-amino-2-oxopropyl phosphate + 1-deoxy-D-xylulose 5-phosphate = pyridoxine 5'-phosphate + phosphate + 2 H2O + H(+) [RHEA:15265]
